Protein modification > protein folding > nascent polypeptide chaperone (TF)
Glycine max, MapMan bin assignment (PLAZA 5.0)

Identifier: 18.13.3
Parent bin: Protein modification > protein folding

Genes assigned to this bin (4):
LOC100789582, LOC100805543, LOC100812597, LOC102668096
